Phenylalanine metabolism in Kaistella daneshvariae
Subsystem of 2487074.3 (emmamglass/ProbioticsAndWomensHealth), a genome-scale metabolic model of Kaistella daneshvariae. It holds 21 reactions and 35 genes.
The model file names no subsystems; reactions are grouped by the subsystem or pathway that their identifiers have in BiGG, VMH, KEGG or MetaCyc, so a group may be only a fragment of its pathway.
Gene identifiers with a prefix, such as shl:Shal_2745, appear to be sequence matches in KEGG and can belong to other species.

reaction | equation | compartment | EC | gene rule | PMID
rxn04604_c: 2-hydroxy-6-ketononotrienedioate hydrolase | 2-Hydroxy-6-ketononatrienedioate + H2O → Oxopent-4-enoate + H+ + Fumarate | cytosol | 3.7.1.-, 3.7.1.14 | shl:Shal_2745 or fba:FIC_02476 or mhas:MHAS_03138 | -
rxn01895_c: 2-Hydroxy-6-Oxonona-2,4-Diene-1,9-Dioate Succinylhydrolase | 2-Hydroxy-6-oxonona-2,4-diene-1,9-dioate + H2O → Succinate + H+ + Oxopent-4-enoate | cytosol | 3.7.1.-, 3.7.1.14 | shl:Shal_2745 or fba:FIC_02476 or mhas:MHAS_03138 | -
rxn37809_c: 3-Hydroxyadipyl-Coa Dehydrogenase | (3S)-3-Hydroxyadipyl-CoA + NAD ⇌ 3-Oxoadipyl-CoA + NADH + H+ | cytosol | 1.1.1.157, 1.1.1.35 | fba:FIC_02220 or cnr:EB819_03600 | -
rxn00598_c: Succinyl-CoA:acetyl-CoA C-acyltransferase | Acetyl-CoA + Succinyl-CoA ⇌ 3-Oxoadipyl-CoA + CoA | cytosol | 2.3.1.-, 2.3.1.16, 2.3.1.174 | cpip:CJF12_05295 or ctak:4412677_00788 | -
rxn04598_c: trans-Cinnamate,NADH:oxygen oxidoreductase (2,3-hydroxylating) | (E)-Cinnamate + NADH + O2 + H+ → cis-3-(3-Carboxyethenyl)-3,5-cyclohexadiene-1,2-diol + NAD | cytosol | 1.14.12.19 | kbs:EPA93_33795 | -
rxn04597_c: 3-phenylpropanoate,NADH:oxygen oxidoreductase (2,3-hydroxylating) | Phenylpropanoate + NADH + O2 + H+ → cis-3-(3-carboxyethyl)-3,5-cyclohexadiene-1,2-diol + NAD | cytosol | 1.14.12.19 | kbs:EPA93_33795 | -
rxn38254_c: Phenylalanine Transaminase | Phenylpyruvate + L-Glutamate ⇌ L-Phenylalanine + 2-Oxoglutarate | cytosol | 2.6.1.1, 2.6.1.5, 2.6.1.57 | fba:FIC_01345 or ctak:4412677_00511 or fba:FIC_00843 or fba:FIC_02175 or mdv:C5Q96_00430 | -
rxn00497_c: L-Phenylalanine Carboxy-Lyase (Phenylethylamine-Forming) | L-Phenylalanine + H+ → Phenethylamine + CO2 | cytosol | 4.1.1.28, 4.1.1.53 | lut:Lupro_07925 | -
rxn32389_c: 2-phenylacetamide amidohydrolase | 2-Phenylacetamide + H2O + H+ ⇌ NH3 + PACT | cytosol | 3.5.1.4 | lagg:B0E33_10030 or fsn:GS03_02149 | -
rxn30045_c: Phenylacetate-Coa Ligase | PACT + ATP + CoA → PPi + AMP + 2 H+ + Phenylacetyl-CoA | cytosol | 6.2.1.30 | dba:Dbac_1405 or dwd:DSCW_47150 or ome:OLMES_2102 | -
rxn16679_c: Phenylacetyl-Coa:Oxygen Oxidoreductase (1,2-Epoxidizing) | NADPH + O2 + Phenylacetyl-CoA + H+ → NADP + 2-(1,2-Epoxy-1,2-dihydrophenyl)acetyl-CoA + H2O | cytosol | 1.14.13.149 | fba:FIC_02216 or hyd:PK28_11980 or fba:FIC_02284 or fba:FIC_00951 or fba:FIC_02218 or fba:FIC_02217 or pspi:PS2015_2791 or fba:FIC_02286 | -
rxn04999_c: phenylacetyl-CoA:quinone oxidoreductase | 2 Chinone + H2O + Phenylacetyl-CoA ⇌ Phenylglyoxylyl-CoA + 2 Quinol | cytosol | 1.17.5.1 | tak:Tharo_1296 | -
rxn05047_c: phenylglyoxylyl-CoA hydrolase | H2O + Phenylglyoxylyl-CoA → Benzoylformate + CoA + H+ | cytosol | 3.1.2.25 | tak:Tharo_1296 | -
rxn16681_c: R09840 | H2O + Phenylacetyl-CoA → 2-phenylacetate + CoA + H+ | cytosol | 3.1.2.- | fba:FIC_02223 | -
rxn33688_c: Caffeoyl-CoA O-methyltransferase | Caffeoyl-CoA + S-Adenosyl-L-methionine ⇌ Feruloyl-CoA + S-Adenosyl-homocysteine + H+ | cytosol | 2.1.1.104 | cil:EG358_19050 | -
rxn38314_c: Phenylpyruvate Dioxygenase | O2 + Phenylpyruvate → 2-Hydroxyphenylacetate + CO2 | cytosol | 1.13.11.27 | chrz:CO230_03045 | -
rxn01037_c: N-Benzoylglycine amidohydrolase | Hippurate + H2O ⇌ Glycine + Benzoate | cytosol | 3.5.1.32 | fba:FIC_01065 | -
rxn16677_c: 2-oxepin-2(3H)-ylideneacetyl-CoA hydrolyase | 2-Oxepin-2(3H)-ylideneacetyl-CoA + H2O ⇌ (5Z)-3,8-dioxooct-5-enoyl-CoA | cytosol | 3.3.2.12, 3.7.1.16 | asl:Aeqsu_1788 or fba:FIC_01989 | -
rxn16661_c: 3-Oxo-5,6-Dehydrosuberyl-Coa Semialdehyde:Nadp+ Oxidoreductase | (5Z)-3,8-dioxooct-5-enoyl-CoA + H2O + NADP ⇌ (5Z)-7-carboxy-3-oxohept-5-enoyl-CoA + NADPH + 2 H+ | cytosol | 1.17.1.7, 1.2.1.91 | asl:Aeqsu_1788 or fba:FIC_01989 | -
rxn38535_c: 3-oxo-5,6-dehydrosuberyl-CoA thiolase | CoA + (5Z)-7-carboxy-3-oxohept-5-enoyl-CoA ⇌ 5-Carboxy-2-pentenoyl-CoA + Acetyl-CoA | cytosol | 2.3.1.16 | chrz:CO230_09875 | -
rxn16678_c: 2-(1,2-Epoxy-1,2-Dihydrophenyl)Acetyl-Coa Isomerase | 2-Oxepin-2(3H)-ylideneacetyl-CoA → 2-(1,2-Epoxy-1,2-dihydrophenyl)acetyl-CoA | cytosol | 5.3.3.18 | chrz:CO230_09875 | -

Genes: fba:FIC_02216, hyd:PK28_11980, fba:FIC_02284, fba:FIC_00951, fba:FIC_02218, fba:FIC_02217, pspi:PS2015_2791, fba:FIC_02286, shl:Shal_2745, fba:FIC_02476, mhas:MHAS_03138, dba:Dbac_1405, dwd:DSCW_47150, ome:OLMES_2102, fba:FIC_02220, cnr:EB819_03600, tak:Tharo_1296, cpip:CJF12_05295, ctak:4412677_00788, kbs:EPA93_33795, fba:FIC_01345, ctak:4412677_00511, fba:FIC_00843, fba:FIC_02175, mdv:C5Q96_00430, fba:FIC_02223, lagg:B0E33_10030, fsn:GS03_02149, lut:Lupro_07925, cil:EG358_19050, chrz:CO230_03045, fba:FIC_01065, asl:Aeqsu_1788, fba:FIC_01989, chrz:CO230_09875